EMBL GEMs Crocosphaera watsonii WH 8501: Transport, Outer Membrane
Organism: Crocosphaera watsonii WH 8501
3 reactions.
The model file names no subsystems; reactions are grouped by the subsystem or pathway that their identifiers have in BiGG, VMH, KEGG or MetaCyc, so a group may be only a fragment of its pathway.

1. 3OXOADPt LPAREN ex RPAREN
   3-Oxoadipate [extracellular space] ⇌ 3-Oxoadipate [periplasm]

2. Bicarbonate transport via diffusion (extracellular to periplasm)
   Bicarbonate [extracellular space] ⇌ Bicarbonate [periplasm]

3. Salmochelin S4 Fe III transport via ton system extracellular
   H+ [periplasm] + Salmochelin-S4-Fe-III [extracellular space] → H+ [cytosol] + Salmochelin-S4-Fe-III [periplasm]